Organism: Mus musculus (translated from human by orthology)
Evidence: text mining, prediction, high-throughput screens or automatic expansion of pathway diagrams; not curated as such by hand

Text-mined or predicted regulation:
1. Transcription factors without a cited paper, each regulates transcription of [this gene product]: Cebpa, Ctcf, Esr1, Ets1, Fos, Foxa1, Foxp1, Gata3, Hnf4a, Mitf, Stat1, Tfap2c [PAZAR, DoRothEA confidence D]; E2f4 [JASPAR, PAZAR, DoRothEA confidence C]; Myb, Znf24 [ReMap, DoRothEA confidence D]; Pgr [ARACNe-GTEx, ReMap, DoRothEA confidence C]

Target: Pxylp1
Identifier: Q8BHA9
Protein name: 2-phosphoxylose phosphatase 1